Hexose metabolism in Terasakiispira papahanaumokuakeensis

Class: Carbohydrate metabolism. Proteins placed by automatic annotation (unreviewed entries).

Member: aldose 1-epimerase (EC 5.1.3.3). Genes: BFW38_04085 (A0A1E2VDW1)
  alpha-D-glucose = beta-D-glucose [RHEA:10264]
